# Carbon fixation pathways in prokaryotes - Coprobacter secundus subsp. similis
KEGG pathway copr00720
Organism: Coprobacter secundus subsp. similis (Prokaryotes > Bacteria > Bacteroidota > Coprobacter)
Derived from the reference map by orthology, which does not show that the pathway is active here.
Class: Metabolism > Energy metabolism

## Phosphate acetyltransferase-acetate kinase pathway, acetyl-CoA => acetate (module M00579, complete in this genome)
Step 1: Acetyl-CoA <=> Acetyl phosphate. Acetyl-CoA + Orthophosphate <=> CoA + Acetyl phosphate (R00230, EC 2.3.1.8). Catalysed by phosphate acetyltransferase: Cop2CBH44_25060.
Step 2: Acetyl phosphate <=> Acetate. ATP + Acetate <=> ADP + Acetyl phosphate (R00315, EC 2.7.2.1). Catalysed by acetate kinase: ackA (Cop2CBH44_25070).

## Reductive citrate cycle (Arnon-Buchanan cycle) (module M00173, partly present)
Step 1: Acetyl-CoA => Pyruvate. 2 Reduced ferredoxin + Acetyl-CoA + CO2 + 2 H+ <=> 2 Oxidized ferredoxin + Pyruvate + CoA (R01196, EC 1.2.7.1, 1.2.7.11). Catalysed by 2-oxoglutarate/2-oxoacid ferredoxin oxidoreductase subunit alpha: Cop2CBH44_09980, Cop2CBH44_24260; 2-oxoglutarate/2-oxoacid ferredoxin oxidoreductase subunit beta: Cop2CBH44_09990, Cop2CBH44_24270; pyruvate-ferredoxin/flavodoxin oxidoreductase: Cop2CBH44_15280. Alternatively: Pyruvate + CoA + Oxidized flavodoxin <=> Acetyl-CoA + CO2 + Reduced flavodoxin (R10866, EC 1.2.8.1). Catalysed by pyruvate-ferredoxin/flavodoxin oxidoreductase: Cop2CBH44_15280.
Step 2: Pyruvate => Phosphoenolpyruvate. ATP + Pyruvate + Orthophosphate <=> AMP + Phosphoenolpyruvate + Diphosphate (R00206, EC 2.7.9.1). Catalysed by pyruvate, orthophosphate dikinase: Cop2CBH44_10060.
Step 3: Phosphoenolpyruvate => Oxaloacetate. Reaction R00345. No gene is listed for this step.
Step 4: Oxaloacetate => (S)-Malate. (S)-Malate + NAD+ <=> Oxaloacetate + NADH + H+ (R00342, EC 1.1.1.37). Catalysed by malate dehydrogenase: Cop2CBH44_13880, mdh (Cop2CBH44_25150).
Step 5: (S)-Malate <=> Fumarate. (S)-Malate <=> Fumarate + H2O (R01082, EC 4.2.1.2). Catalysed by fumarate hydratase, class I: Cop2CBH44_18600.
Step 6: Fumarate <=> Succinate. Quinone + Succinate <=> Hydroquinone + Fumarate (R02164, EC 1.3.5.1). Catalysed by succinate dehydrogenase flavoprotein subunit: Cop2CBH44_23020; succinate dehydrogenase iron-sulfur subunit: Cop2CBH44_23010; succinate dehydrogenase cytochrome b subunit: Cop2CBH44_23030.
Step 7: Succinate => Succinyl-CoA. Reaction R00405. No gene is listed for this step.
Step 8: Succinyl-CoA => 2-Oxoglutarate. 2 Reduced ferredoxin + Succinyl-CoA + CO2 + 2 H+ <=> 2 Oxidized ferredoxin + 2-Oxoglutarate + CoA (R01197, EC 1.2.7.11, 1.2.7.3). Catalysed by 2-oxoglutarate/2-oxoacid ferredoxin oxidoreductase subunit alpha: Cop2CBH44_09980, Cop2CBH44_24260; 2-oxoglutarate/2-oxoacid ferredoxin oxidoreductase subunit beta: Cop2CBH44_09990, Cop2CBH44_24270; 2-oxoglutarate ferredoxin oxidoreductase subunit delta: Cop2CBH44_09970; 2-oxoglutarate ferredoxin oxidoreductase subunit gamma: Cop2CBH44_10000.
Step 9: 2-Oxoglutarate => Isocitrate. Isocitrate + NADP+ <=> 2-Oxoglutarate + CO2 + NADPH + H+ (R00267, EC 1.1.1.42). Catalysed by isocitrate dehydrogenase: Cop2CBH44_06140.
Step 10: Isocitrate => cis-Aconitate. Isocitrate <=> cis-Aconitate + H2O (R01900, EC 4.2.1.3). Catalysed by aconitate hydratase: Cop2CBH44_06130.
Step 11: cis-Aconitate => Citrate. Citrate <=> cis-Aconitate + H2O (R01325, EC 4.2.1.3). Catalysed by aconitate hydratase: Cop2CBH44_06130.
Step 12: Citrate => (3S)-Citryl-CoA. Reaction R01322. No gene is listed for this step.
Step 13: (3S)-Citryl-CoA => Oxaloacetate + Acetyl-CoA. Reaction R00354. No gene is listed for this step.

## Further reactions
  Acetyl-CoA => Malonyl-CoA. ATP + Acetyl-CoA + HCO3- <=> ADP + Orthophosphate + Malonyl-CoA (R00742, EC 6.4.1.2). Catalysed by acetyl-CoA carboxylase, biotin carboxylase subunit: Cop2CBH44_13340.
  (S)-Methylmalonyl-CoA => (R)-Methylmalonyl-CoA. (R)-Methylmalonyl-CoA <=> (S)-Methylmalonyl-CoA (R02765, EC 5.1.99.1). Catalysed by methylmalonyl-CoA/ethylmalonyl-CoA epimerase: Cop2CBH44_11950.
  (R)-Methylmalonyl-CoA <=> Succinyl-CoA (R00833, EC 5.4.99.2). Catalysed by methylmalonyl-CoA mutase: Cop2CBH44_03380, Cop2CBH44_03390.
  Formate + Tetrahydrofolate => 10-Formyltetrahydrofolate. Tetrahydrofolate + Formate + ATP <=> ADP + Orthophosphate + 10-Formyltetrahydrofolate (R00943, EC 6.3.4.3). Catalysed by formate--tetrahydrofolate ligase: fhs (Cop2CBH44_05300).
  10-Formyltetrahydrofolate => 5,10-Methenyltetrahydrofolate. 5,10-Methenyltetrahydrofolate + H2O <=> 10-Formyltetrahydrofolate + H+ (R01655, EC 3.5.4.9). Catalysed by methylenetetrahydrofolate dehydrogenase (NADP+) / methenyltetrahydrofolate cyclohydrolase: folD (Cop2CBH44_30760).
  5,10-Methenyltetrahydrofolate => 5,10-Methylenetetrahydrofolate. 5,10-Methylenetetrahydrofolate + NADP+ <=> 5,10-Methenyltetrahydrofolate + NADPH (R01220, EC 1.5.1.5). Catalysed by methylenetetrahydrofolate dehydrogenase (NADP+) / methenyltetrahydrofolate cyclohydrolase: folD.
  5,10-Methylenetetrahydrofolate => 5-Methyltetrahydrofolate. 5-Methyltetrahydrofolate + NAD+ <=> 5,10-Methylenetetrahydrofolate + NADH + H+ (R07168, EC 1.5.1.54). Catalysed by methylenetetrahydrofolate reductase (NADH): Cop2CBH44_29170.
  Acetate => Acetyl-CoA. ATP + Acetate + CoA <=> AMP + Diphosphate + Acetyl-CoA (R00235, EC 6.2.1.1). Catalysed by acetyl-CoA synthetase: Cop2CBH44_18350.

## Modules complete in this genome
  Phosphate acetyltransferase-acetate kinase pathway, acetyl-CoA => acetate (M00579)
